Phytohormone action > abscisic acid > biosynthesis > neoxanthin cleavage protein
Brassica rapa, MapMan bin assignment (PLAZA 5.0)

Identifier: 11.1.1.4
Parent bin: Phytohormone action > abscisic acid > biosynthesis

Genes assigned to this bin (8):
- BraA01t00971Z
- BraA01t03970Z
- BraA03t13031Z
- BraA03t14204Z
- BraA05t22308Z
- BraA07t28624Z
- BraA07t31877Z
- BraA09t39165Z
